A KEGG organism pathway
Organism: Roseateles depolymerans (Prokaryotes > Bacteria > Betaproteobacteria > Roseateles)
The steps and any description are KEGG's general ones. This genome's genes are matched to them by orthology.

[Reaction sequence 1]
1) D-Glucose 1-phosphate => dTDP-glucose. dTTP + D-Glucose 1-phosphate <=> Diphosphate + dTDP-glucose (R02328, EC 2.7.7.24). Catalysed by glucose-1-phosphate thymidylyltransferase: RD2015_3861.
2) dTDP-glucose => dTDP-4-oxo-6-deoxy-D-glucose. dTDP-glucose <=> dTDP-4-oxo-6-deoxy-D-glucose + H2O (R06513, EC 4.2.1.46). Catalysed by dTDP-glucose 4,6-dehydratase: RD2015_3859.
3) dTDP-4-oxo-6-deoxy-D-glucose <=> dTDP-4-dehydro-beta-L-rhamnose (R06514, EC 5.1.3.13). Catalysed by dTDP-4-dehydrorhamnose 3,5-epimerase: RD2015_3862, RD2015_4040.
4) dTDP-4-dehydro-beta-L-rhamnose => dTDP-L-rhamnose. dTDP-L-rhamnose + NADP+ <=> dTDP-4-dehydro-beta-L-rhamnose + NADPH + H+ (R02777, EC 1.1.1.133). Catalysed by dTDP-4-dehydrorhamnose reductase: RD2015_3860.

[Further reactions]
1D-myo-Inositol 3-phosphate => myo-Inositol. 1D-myo-Inositol 3-phosphate + H2O <=> myo-Inositol + Orthophosphate (R01187, EC 3.1.3.25). Catalysed by myo-inositol-1(or 4)-monophosphatase: RD2015_2829.
D-Glucose => D-Glucose 6-phosphate. ATP + D-Glucose <=> ADP + D-Glucose 6-phosphate (R00299, EC 2.7.1.2). Catalysed by glucokinase: RD2015_3130, RD2015_3675.

[Compounds on the reference map, across all species]
D-Glucose; D-Glucose 6-phosphate; D-Glucose 1-phosphate; myo-Inositol; Streptomycin; dTDP-4-dehydro-beta-L-rhamnose; 2,4,6/3,5-Pentahydroxycyclohexanone; dTDP-glucose; Streptidine 6-phosphate; Streptomycin 6-phosphate; 1-Amino-1-deoxy-scyllo-inositol; Dihydrostreptomycin 6-phosphate; 1-Amino-1-deoxy-scyllo-inositol 4-phosphate; 1-Guanidino-1-deoxy-scyllo-inositol 4-phosphate; 1D-1-Guanidino-3-amino-1,3-dideoxy-scyllo-inositol; dTDP-L-rhamnose; dTDP-L-dihydrostreptose; 1D-myo-Inositol 3-phosphate; 1-Guanidino-1-deoxy-scyllo-inositol; 1D-1-Guanidino-1-deoxy-3-dehydro-scyllo-inositol; O-(1->4)-alpha-L-Dihydrostreptosyl-streptidine 6-phosphate; NDP-N-methyl-L-glucosamine; N1-Amidinostreptamine 6-phosphate; dTDP-4-oxo-6-deoxy-D-glucose

This pathway is Streptomycin biosynthesis - Roseateles depolymerans.
KEGG pathway rdp00521
Class: Metabolism > Biosynthesis of other secondary metabolites

Streptomycin is an aminocyclitol-aminoglycoside antibiotic produced by Streptomyces griseus. Streptomycin consists of aminocyclitol (streptidine), 6-deoxyhexose (streptose), and N-methyl-L-glucosamine moieties, which are formed by independent biosynthetic pathways. All of the moieties are derived from D-glucose. The streptidine moiety is synthesized via myo-inositol, which is then oxidized at C-1 and transaminated to give scyllo-inosamine. After phosphorylation, the compound is transamidinated by arginine. The same procedure is repeated at the C-3 position. The streptose moiety is made from D-glucose via a dTDP-glucose pathway. The exact biosynthetic route for the N-methyl-L-glucosamine moiety is unknown, though the biosynthetic gene cluster have been proposed.

[Modules complete in this genome]
dTDP-L-Rha biosynthesis, Glc-1P => dTDP-L-Rha (M00793)

[Drugs]
Streptomycin (INN)

[Related pathways]
Polyketide sugar unit biosynthesis
